Novobiocin biosynthesis - Ideonella dechloratans
KEGG pathway idc00401
Organism: Ideonella dechloratans (Prokaryotes > Bacteria > Betaproteobacteria > Ideonella)
Derived from the reference map by orthology, which does not show that the pathway is active here.
Class: Metabolism > Biosynthesis of other secondary metabolites

[Reactions]
L-Tyrosine <=> 3-(4-Hydroxyphenyl)pyruvate. L-Tyrosine + 2-Oxoglutarate <=> 3-(4-Hydroxyphenyl)pyruvate + L-Glutamate (R00734, EC 2.6.1.57, 2.6.1.9). Catalysed by histidinol-phosphate aminotransferase: LRM40_20440, hisC (LRM40_04085); aromatic-amino-acid transaminase: LRM40_01415, LRM40_10380.
Prephenate => 3-(4-Hydroxyphenyl)pyruvate. Prephenate + NAD+ <=> 3-(4-Hydroxyphenyl)pyruvate + CO2 + NADH + H+ (R01728, EC 1.3.1.12). Catalysed by prephenate dehydrogenase: LRM40_12100.
